One subsystem of AGORA2 Haemophilus parahaemolyticus CCUG 3716 3716T, a genome-scale metabolic model of Haemophilus parahaemolyticus CCUG 3716 3716T, version 2.01: 5 reactions and 4 genes.
Reactions are grouped by the subsystem they have in other AGORA2 strains.

1. N-acetylglutamate synthase, EC 2.3.1.1
   Acetyl-CoA + L-glutamate => N-acetyl-L-glutamate(2-) + Coenzyme A + proton  (cytoplasm)
   Genes: B0185_RS00895

2. Acetylornithine deacetylase, reversible, EC 3.5.1.14, 3.5.1.16
   N(2)-acetyl-L-ornithine + Water <=> Acetate + Ornithine  (cytoplasm)
   Genes: B0185_RS00235

3. ornithine carbamoyltransferase, EC 2.1.3.3
   Carbamoyl phosphate + Ornithine <=> L-citrulline + proton + hydrogenphosphate  (cytoplasm)
   Genes: B0185_RS05420

4. N-acetyl-g-glutamyl-phosphate reductase, EC 1.2.1.38
   2-acetamido-5-oxopentanoate + Nicotinamide adenine dinucleotide phosphate + hydrogenphosphate <=> N-acetyl-L-gamma-glutamyl phosphate(3-) + proton + Nicotinamide adenine dinucleotide phosphate - reduced  (cytoplasm)
   Genes: B0185_RS00630

5. L-Glutamate 5-Semialdehyde Dehydratase (Spontaneous)
   L-Glutamate 5-semialdehyde => 1-Pyrroline-5-carboxylate + Water + proton  (cytoplasm)

Subsystem: Urea cycle